Alternate Carbon Metabolism in Rhodospirillum rubrum ATCC 11170
Subsystem of EMBL GEMs Rhodospirillum rubrum ATCC 11170, a genome-scale metabolic model of Rhodospirillum rubrum ATCC 11170. It holds 98 reactions and 78 genes.
The model file names no subsystems; reactions are grouped by the subsystem or pathway that their identifiers have in BiGG, VMH, KEGG or MetaCyc, so a group may be only a fragment of its pathway.

- 5-Dehydro-D-gluconate + H+ + NADPH <-> D-Gluconate + NADP+ in the cytosol. 5-dehydro-D-gluconate reductase (EC 1.1.1.69), encoded by YP_427831.1.
- D-Ribulose 5-phosphate <-> D-Arabinose 5-phosphate in the cytosol. Arabinose-5-phosphate isomerase (EC 5.3.1.13), encoded by YP_425106.1.
- N-acetylmuramate 6-phosphate + H2O -> N-Acetyl-D-glucosamine 6-phosphate + D-Lactate in the cytosol. N-acetylmuramate 6-phosphate hydrolase (EC 4.2.1.126), no gene assigned.
- N-Acetyl-D-mannosamine 6-phosphate <-> N-Acetyl-D-glucosamine 6-phosphate in the cytosol. N-acetylmannosamine 6-phosphate epimerase (EC 5.1.3.9), no gene assigned.
- D-Glyceraldehyde + H+ + NADH <-> Glycerol + NAD+ in the cytosol. Alcohol dehydrogenase (glycerol) (EC 1.1.1.72), encoded by YP_428486.1.
- ATP + Glycerol -> ADP + Glycerol 3-phosphate + H+ in the cytosol. Glycerol kinase (EC 2.7.1.30), encoded by YP_427096.1 or YP_428542.1.
- Glycerol 3-phosphate + NADP+ <-> Dihydroxyacetone phosphate + H+ + NADPH in the cytosol. Glycerol-3-phosphate dehydrogenase (NADP) (EC 1.1.1.94), encoded by YP_428652.1.
- Dihydroxyacetone phosphate + H2O -> Dihydroxyacetone + Phosphate in the cytosol. Alkaline phosphatase (EC 3.1.3.2), encoded by YP_426377.1.
- D-Tagatose 1,6-biphosphate <-> Dihydroxyacetone phosphate + Glyceraldehyde 3-phosphate in the cytosol. Tagatose-bisphosphate aldolase (EC 4.1.2.40), no gene assigned.
- H2O + NADP+ + Propanal -> 2 H+ + NADPH + Propionate (n-C3:0) in the cytosol. Aldehyde dehydrogenase (propanal, NADP), encoded by YP_426019.1.
- ATP + CoA + Propionate (n-C3:0) -> ADP + Phosphate + Propanoyl-CoA in the cytosol. Acetate-CoA ligase (ADP-forming) (EC 6.2.1.13), encoded by YP_428656.1.
- H2O + Oxaloacetate + Propanoyl-CoA -> 2-Methylcitrate + CoA + H+ in the cytosol. 2-methylcitrate synthase (EC 2.3.3.5), encoded by YP_427406.1.
- 2-Methylcitrate -> Cis-2-Methylaconitate + H2O in the cytosol. 2-methylcitrate dehydratase (EC 4.2.1.79), encoded by YP_427405.1.
- Cis-2-Methylaconitate + H2O <-> Methylisocitrate in the cytosol. 2-methylisocitrate dehydratase (EC 4.2.1.99), encoded by YP_428592.1.
- Methylisocitrate <-> Pyruvate + Succinate in the cytosol. Methylisocitrate lyase (EC 4.1.3.30), encoded by YP_427407.1.
- Propanoyl-CoA + Succinate -> Propionate (n-C3:0) + Succinyl-CoA in the cytosol. Propanoyl-CoA: succinate CoA-transferase (EC 2.8.3.1), encoded by YP_427014.1 or YP_427600.1.
- ADP + Propanoyl phosphate <-> ATP + Propionate (n-C3:0) in the cytosol. Propionate kinase (EC 2.7.2.15), encoded by YP_426008.1 or YP_426555.1.
- Succinyl-CoA -> (S)-Methylmalonyl-CoA in the cytosol. Methylmalonyl-CoA mutase, encoded by YP_428144.1.
- H+ + (S)-Methylmalonyl-CoA -> CO2 + Propanoyl-CoA in the cytosol. Methylmalonyl-CoA decarboxylase (EC 4.1.1.9), no gene assigned.
- Phosphate + Propanoyl-CoA -> CoA + Propanoyl phosphate in the cytosol. Phosphate acetyltransferase (EC 2.3.1.8), encoded by YP_428079.1.
- (R)-Methylmalonyl-CoA <-> (S)-Methylmalonyl-CoA in the cytosol. Methylmalonyl-CoA epimerase (EC 5.1.99.1), encoded by YP_426659.1 or YP_427190.1.
- Succinyl-CoA -> (R)-Methylmalonyl-CoA in the cytosol. Methylmalonyl-CoA mutase (EC 5.4.99.2), encoded by YP_428144.1 or (YP_427566.1 and YP_427567.1).
- N-Acetyl-D-mannosamine + ATP -> N-Acetyl-D-mannosamine 6-phosphate + ADP + H+ in the cytosol. N-acetyl-D-mannosamine kinase (EC 2.7.1.60), encoded by YP_428530.1.
- D Arabinose <-> D-Ribulose in the cytosol. L-fucose isomerase (EC 5.3.1.3), encoded by YP_428622.1.
- L-Arginine + H2O -> L-Citrulline + Ammonium in the cytosol. Arginine deiminase (EC 3.5.3.6), encoded by YP_428548.1.
- H2O + Cyclic diguanosine monophosphate -> H+ + 5-Phosphoguanylyl(3->5)guanosine in the cytosol. 3,5-cyclic-nucleotide phosphodiesterase, encoded by YP_425783.1 or YP_426123.1 or YP_426473.1 or YP_426892.1 or YP_427493.1 or YP_428262.1.
- Cytidine + H2O -> Cytosine + D-Ribose in the cytosol. Cytidine hydrolase (EC 3.2.2.8), no gene assigned.
- ATP + D-Ribose -> ADP + H+ + Alpha-D-Ribose 5-phosphate in the cytosol. Ribokinase (EC 2.7.1.15), encoded by YP_425241.1.
- Alpha-D-Ribose 1-phosphate <-> Alpha-D-Ribose 5-phosphate in the cytosol. Phosphopentomutase (EC 5.4.2, 5.4.2.2, 5.4.2.7), encoded by YP_427202.1.
- ATP + Deoxyribose -> 2-Deoxy-D-ribose 5-phosphate + ADP + H+ in the cytosol. Deoxyribokinase (EC 2.7.1.15), encoded by YP_427384.1.
- 2-Deoxy-D-ribose 5-phosphate -> Acetaldehyde + Glyceraldehyde 3-phosphate in the cytosol. Deoxyribose-phosphate aldolase (EC 4.1.2.4), encoded by YP_427390.1.
- Acetaldehyde + H2O + NAD+ -> Acetate + 2 H+ + NADH in the cytosol. Aldehyde dehydrogenase (acetaldehyde, NAD) (EC 1.2.1.5), encoded by YP_425377.1 or YP_425390.1 or YP_426019.1.
- Acetaldehyde + H2O + NADP+ -> Acetate + 2 H+ + NADPH in the cytosol. Aldehyde dehydrogenase (acetaldehyde, NADP) (EC 1.2.1.5), encoded by YP_426019.1.
- 2-Deoxy-D-ribose 1-phosphate <-> 2-Deoxy-D-ribose 5-phosphate in the cytosol. Phosphopentomutase 2 (deoxyribose) (EC 5.4.2.7), no gene assigned.
- D-tartrate -> H2O + Oxaloacetate in the cytosol. D(-)-tartrate dehydratase (EC 4.2.1.81), encoded by YP_427293.1.
- ATP + D-Fructose 1-phosphate -> ADP + D-Fructose 1,6-bisphosphate + H+ in the cytosol. Fructose-1-phosphate kinase (EC 2.7.1.56), encoded by YP_427058.1.
- Galactitol 1-phosphate + NAD+ <-> H+ + NADH + D-Tagatose 6-phosphate in the cytosol. Galactitol-1-phosphate dehydrogenase (EC 1.1.1.251, 1.1.1.), no gene assigned.
- ATP + D-Tagatose 6-phosphate -> ADP + H+ + D-Tagatose 1,6-biphosphate in the cytosol. Phosphofructokinase (EC 2.7.1.56), encoded by YP_426135.1 or YP_427058.1 or YP_428488.1.
- Hydroxypyruvate <-> 2-Hydroxy-3-oxopropanoate in the cytosol. Hydroxypyruvate isomerase (EC 5.3.1.22), encoded by YP_427590.1.
- H+ + Hydroxypyruvate + NADH -> (R)-Glycerate + NAD+ in the cytosol. Hydroxypyruvate reductase (NADH) (EC 1.1.1.81), encoded by YP_426902.1 or YP_427089.1 or YP_428871.1.
- H+ + Hydroxypyruvate + NADPH -> (R)-Glycerate + NADP+ in the cytosol. Hydroxypyruvate reductase (NADPH) (EC 1.1.1.81), encoded by YP_426902.1 or YP_427089.1.
- Myo-Inositol + NADP+ <-> H+ + NADPH + 2-Inosose in the cytosol. Ketoinositol reductase, no gene assigned.
- H2O + Lactose -> D-Galactose + D-Glucose in the cytosol. B-galactosidase (EC 3.2.1.23), encoded by YP_428381.1.
- ATP + D-Galactose <-> ADP + Alpha-D-Galactose 1-phosphate + H+ in the cytosol. Galactokinase (EC 2.7.1.6), no gene assigned.
- Alpha-D-Galactose 1-phosphate + UDPglucose <-> D-Glucose 1-phosphate + UDPgalactose in the cytosol. UDPglucose--hexose-1-phosphate uridylyltransferase (EC 2.7.7.12), no gene assigned.
- D-Glucose 1-phosphate <-> D-Glucose 6-phosphate in the cytosol. Phosphoglucomutase (EC 5.4.2.5), no gene assigned.
- D-Glucose 6-phosphate + UDPglucose -> H+ + Alpha,alpha'-Trehalose 6-phosphate + UDP in the cytosol. Alpha,alpha-trehalose-phosphate synthase (UDP-forming) (EC 2.4.1.15), encoded by YP_427572.1.
- H2O + Alpha,alpha'-Trehalose 6-phosphate -> D-Glucose 6-phosphate + D-Glucose in the cytosol. Trehalose-6-phosphate hydrolase (EC 3.2.1.93), encoded by YP_426691.1 or YP_427381.1.
- H2O + Alpha,alpha'-Trehalose 6-phosphate -> Phosphate + Trehalose in the cytosol. Trehalose-phosphatase (EC 3.1.3.12), encoded by YP_426555.1 or YP_427572.1 or YP_427636.1.
- Trehalose <-> Maltose in the cytosol. Maltose trehalose isomerase (EC 5.4.99.16), encoded by YP_426692.1.
- Maltose + Maltotriose -> D-Glucose + Maltotetraose in the cytosol. Amylomaltase (maltotriose) (EC 2.4.1.25), encoded by YP_426694.1.
- Maltose + Maltotetraose -> D-Glucose + Maltopentaose in the cytosol. Amylomaltase (maltotetraose) (EC 2.4.1.25), encoded by YP_426694.1.
- Maltose + Maltopentaose -> D-Glucose + Maltohexaose in the cytosol. Amylomaltase (maltopentaose) (EC 2.4.1.25), encoded by YP_426694.1.
- Maltose + Maltohexaose -> D-Glucose + Maltoheptaose in the cytosol. Amylomaltase (maltohexaose) (EC 2.4.1.25), encoded by YP_426694.1.
- H2O + Maltoheptaose -> D-Glucose + Maltohexaose in the cytosol. Maltodextrin glucosidase (maltoheptaose) (EC 3.2.1.20), encoded by YP_427381.1.
- H2O + Maltohexaose -> D-Glucose + Maltopentaose in the cytosol. Maltodextrin glucosidase (maltohexaose) (EC 3.2.1.20), encoded by YP_427381.1.
- H2O + Maltopentaose -> D-Glucose + Maltotetraose in the cytosol. Maltodextrin glucosidase (maltopentaose) (EC 3.2.1.74), encoded by YP_427381.1.
- H2O + Maltotetraose -> D-Glucose + Maltotriose in the cytosol. Maltodextrin glucosidase (maltotetraose), encoded by YP_427381.1.
- H2O + Maltotriose -> D-Glucose + Maltose in the cytosol. Maltodextrin glucosidase (maltotriose) (EC 3.2.1.20), encoded by YP_427381.1.
- Maltotetraose -> Maltosyltrehalose in the cytosol. Maltooligosyltrehalose synthase (maltotetraose), encoded by YP_425598.1.
- H2O + Maltosyltrehalose -> Maltose + Trehalose in the cytosol. Maltooligosyltrehalose trehalohydrolase (maltosyltrehalose), encoded by YP_427382.1.
- Maltopentaose -> Maltotriosyltrehalose in the cytosol. Maltooligosyltrehalose synthase (maltopentaose), encoded by YP_425598.1.
- H2O + Maltotriosyltrehalose -> Maltotriose + Trehalose in the cytosol. Maltooligosyltrehalose trehalohydrolase (maltotriosyltrehalose), encoded by YP_427382.1.
- Maltohexaose -> Maltotetraosyltrehalose in the cytosol. Maltooligosyltrehalose synthase (maltohexaose), encoded by YP_425598.1.
- H2O + Maltotetraosyltrehalose -> Maltotetraose + Trehalose in the cytosol. Maltooligosyltrehalose trehalohydrolase (maltotetraosyltrehalose), encoded by YP_427382.1.
- Maltoheptaose -> Maltopentaosyltrehalose in the cytosol. Maltooligosyltrehalose synthase (maltoheptaose), encoded by YP_425598.1.
- H2O + Maltopentaosyltrehalose -> Maltopentaose + Trehalose in the cytosol. Maltooligosyltrehalose trehalohydrolase (maltopentaosyltrehalose), encoded by YP_427382.1.
- UDPglucose <-> UDPgalactose in the cytosol. UDPglucose 4-epimerase (EC 5.1.3.2), encoded by YP_425042.1 or YP_426023.1 or YP_426574.1 or YP_428190.1.
- H2O + Lactose -> D-Galactose + D-Glucose in the periplasm. B-galactosidase (EC 3.2.1.23), encoded by YP_428381.1.
- H2O + L-Lactaldehyde + NAD+ -> 2 H+ + L-Lactate + NADH in the cytosol. Lactaldehyde dehydrogenase (EC 1.2.1.22), encoded by YP_426019.1.
- H+ + L-Lactaldehyde + NADH <-> (S)-Propane-1,2-diol + NAD+ in the cytosol. Lacaldehyde reductase (S-propane-1,2-diol forming) (EC 1.1.1.77), no gene assigned.
- D-Malate + NAD+ -> CO2 + NADH + Pyruvate in the cytosol. Malate decarboxylating oxidoreductase (decarboxylating) (EC 1.1.1.83), no gene assigned.
- 2-Oxobutanoate + CoA -> Formate + Propanoyl-CoA in the cytosol. 2-Oxobutanoate formate lyase (EC 2.3.1.54), encoded by YP_428082.1 or (YP_425991.1 and YP_426004.1) or (YP_428081.1 and YP_428082.1).
- ATP + CoA + Phenylacetic acid -> AMP + Phenylacetyl-CoA + Diphosphate in the cytosol. Phenylacetate-CoA ligase (EC 6.2.1.30), encoded by YP_427063.1 or YP_428585.1.
- H+ + NADPH + O2 + Phenylacetyl-CoA -> H2O + NADP+ + Ring 1,2-epoxyphenylacetyl-CoA in the cytosol. Ring 1,2-phenylacetyl-CoA epoxidase (NADPH), no gene assigned.
- Ring 1,2-epoxyphenylacetyl-CoA <-> 2-oxepin-2(3H)-ylideneacetyl-CoA in the cytosol. Ring 1,2-epoxyphenylacetyl-CoA isomerase (oxepin-CoA forming), encoded by YP_427327.1.
- 2-oxepin-2(3H)-ylideneacetyl-CoA + 2 H2O + NADP+ -> 3-oxo-5,6-dehydrosuberyl-CoA + 2 H+ + NADPH in the cytosol. Oxepin-CoA hydrolase/ 3-oxo-5,6-dehydrosuberyl-CoA semialdehyde dehydrogenase (NADP+), no gene assigned.
- 3-oxo-5,6-dehydrosuberyl-CoA + CoA -> 2,3-dehydroadipyl-CoA + Acetyl-CoA in the cytosol. 3-oxo-5,6-dehydrosuberyl-CoA thiolase (EC 2.3.1.223), no gene assigned.
- 2,3-dehydroadipyl-CoA + H2O <-> (3S)-3-Hydroxyadipyl-CoA in the cytosol. 2,3-dehydroadipyl-CoA hydratase (EC 4.2.1.17), encoded by YP_427243.1.
- (3S)-3-Hydroxyadipyl-CoA + NAD+ <-> H+ + NADH + 3-Oxoadipyl-CoA in the cytosol. 3-hydroxyadipyl-CoA dehydrogenase (NAD+) (EC 1.1.1.35), no gene assigned.
- Acetoacetate + Acetyl-CoA -> Acetoacetyl-CoA + Acetate in the cytosol. Acetyl-CoA:acetoacetyl-CoA transferase (EC 2.8.3.8), encoded by YP_426470.1 and YP_426471.1.
- Acetyl-CoA + Butyrate (n-C4:0) -> Acetate + Butanoyl-CoA in the cytosol. Acetyl-CoA:butyrate-CoA transferase (EC 2.8.3.8), encoded by YP_426470.1 and YP_426471.1.
- Acetyl-CoA + Hexanoate (n-C6:0) -> Acetate + Hexanoyl-CoA (n-C6:0CoA) in the cytosol. Acetyl-CoA:hexanoate-CoA transferase (EC 2.8.3.8), encoded by YP_426470.1 and YP_426471.1.
- 2-Phosphoglycolate + H2O -> Glycolate + Phosphate in the cytosol. Phosphoglycolate phosphatase (EC 3.1.3.18), encoded by YP_426770.1 or YP_428113.1.
- D-Mannose 1-phosphate <-> D-Mannose 6-phosphate in the cytosol. Phosphomannomutase (EC 5.4.2.8), encoded by YP_425081.1.
- D-Mannose 6-phosphate <-> D-Fructose 6-phosphate in the cytosol. Mannose-6-phosphate isomerase (EC 5.3.1.8), encoded by YP_426012.1.
- H2O + D-Mannose 6-phosphate -> D-Mannose + Phosphate in the cytosol. Mannose 6-phosphate phosphatase, encoded by YP_426882.1.
- ATP + D-Mannose -> ADP + H+ + D-Mannose 6-phosphate in the cytosol. Hexokinase (D-mannose:ATP) (EC 2.7.1.7), no gene assigned.
- H2O + Sucrose -> D-Fructose + D-Glucose in the cytosol. Sucrose hydrolyzing enzyme (EC 3.2.1.48), encoded by YP_427381.1.
- ATP + D-Fructose -> ADP + D-Fructose 6-phosphate + H+ in the cytosol. Hexokinase (D-fructose:ATP) (EC 2.7.1.4), encoded by YP_425241.1 or YP_427714.1.
- H2O + Trehalose -> 2 D-Glucose in the periplasm. Alpha,alpha-trehalase (periplasm) (EC 3.2.1.28), no gene assigned.
- 4-Methyl-2-oxopentanoate + CoA + Ferredoxin (oxidized form 4:2) <-> CO2 + H+ + Isovaleryl-CoA + Ferredoxin (reduced form 4:2) in the cytosol. 4-methyl-2-oxopentaoate dehydrogenase (ferredoxin), no gene assigned.
- D-Xylose <-> D-Xylulose in the cytosol. Xylose isomerase (EC 5.3.1.5), no gene assigned.
- ATP + D-Xylulose -> ADP + H+ + D-Xylulose 5-phosphate in the cytosol. Xylulokinase (EC 2.7.1.17), encoded by YP_425342.1.
- Gamma-glutamyl-gamma-butyraldehyde + H2O + NADP+ <-> Gamma-glutamyl-gamma aminobutyric acid + 2 H+ + NADPH in the cytosol. Gamma-glutamyl-gamma aminobutyric acid dehydrogenase (EC 1.2.1.-), no gene assigned.
- Gamma-glutamyl-gamma aminobutyric acid + H2O -> 4-Aminobutanoate + L-Glutamate in the cytosol. Gamma-glutamyl-gamma-aminobutyric acid hydrolase (EC 3.5.1.94), no gene assigned.
- ATP + L-Glutamate + Putrescine -> ADP + Gamma-glutamyl-putrescine + H+ + Phosphate in the cytosol. Gamma glutamyl putrescine synthase (EC 6.3.1.11), encoded by YP_426341.1.
- Gamma-glutamyl-putrescine + H2O + O2 -> Gamma-glutamyl-gamma-butyraldehyde + Hydrogen peroxide + Ammonium in the cytosol. Gamma glutamyl putrescine oxidase, encoded by YP_426107.1.